Clusters of the STRING functional association network
Organism: Diploscapter pachys

TH1 protein, and DnaJ homolog subfamily C member 8: WR25_00140 (J domain-containing protein); WR25_16534 (Uncharacterized protein); WR25_15350 (J domain-containing protein); WR25_22721 (FHA domain-containing protein); WR25_15122 (FHA domain-containing protein); WR25_03688 (J domain-containing protein)
Mitochondrion-endoplasmic reticulum membrane tethering, and Synaptotagmin-like mitochondrial-lipid-binding domain: WR25_13568 (Uncharacterized protein); WR25_16842 (Uncharacterized protein); WR25_26185 (SMP-LTD domain-containing protein); WR25_26835 (SMP-LTD domain-containing protein); WR25_21855 (Uncharacterized protein)
Mixed, incl. Metallo-beta-lactamase domain-containing protein 1, and TRP-interacting helix: WR25_14355 (RING-type domain-containing protein); WR25_09502 (Lactamase_B domain-containing protein); WR25_09626 (Uncharacterized protein); WR25_15020 (Uncharacterized protein); WR25_24598 (Uncharacterized protein); WR25_07116 (Uncharacterized protein); WR25_22808 (Uncharacterized protein); WR25_07486 (Uncharacterized protein); WR25_00806 (Uncharacterized protein); WR25_01650 (Uncharacterized protein); WR25_01039 (Uncharacterized protein); WR25_14525 (Lactamase_B domain-containing protein); WR25_12541 (Uncharacterized protein); WR25_12750 (Uncharacterized protein); WR25_19706 (Uncharacterized protein); WR25_01468 (Uncharacterized protein); WR25_16658 (Metalloendopeptidase); WR25_18909 (GLTP domain-containing protein); WR25_07942 (GLTP domain-containing protein); WR25_06367 (Uncharacterized protein); WR25_11750 (Lactamase_B domain-containing protein); WR25_02168 (Uncharacterized protein); WR25_11620 (Uncharacterized protein); WR25_16964 (PPM-type phosphatase domain-containing protein); WR25_23673 (Uncharacterized protein); WR25_16173 (LITAF domain-containing protein); WR25_06726 (COMM domain-containing protein); WR25_27095 (Uncharacterized protein); WR25_11848 (Uncharacterized protein); WR25_15367 (Uncharacterized protein); WR25_25119 (Uncharacterized protein); WR25_09139 (C-type lectin domain-containing protein); WR25_10688 (Uncharacterized protein); WR25_18461 (Uncharacterized protein); WR25_25782 (LITAF domain-containing protein); WR25_03744 (Uncharacterized protein); WR25_03746 (Uncharacterized protein); WR25_15251 (Lactamase_B domain-containing protein); WR25_15250 (Uncharacterized protein); WR25_10972 (Uncharacterized protein); WR25_05331 (Uncharacterized protein)
Mostly uncharacterized, incl. TRP-interacting helix, and Learning-associated protein: WR25_09626 (Uncharacterized protein); WR25_15020 (Uncharacterized protein); WR25_24598 (Uncharacterized protein); WR25_01650 (Uncharacterized protein); WR25_12750 (Uncharacterized protein); WR25_16658 (Metalloendopeptidase); WR25_18909 (GLTP domain-containing protein); WR25_07942 (GLTP domain-containing protein); WR25_06367 (Uncharacterized protein); WR25_02168 (Uncharacterized protein); WR25_11620 (Uncharacterized protein); WR25_16964 (PPM-type phosphatase domain-containing protein); WR25_16173 (LITAF domain-containing protein); WR25_06726 (COMM domain-containing protein); WR25_27095 (Uncharacterized protein); WR25_11848 (Uncharacterized protein); WR25_25119 (Uncharacterized protein); WR25_09139 (C-type lectin domain-containing protein); WR25_10688 (Uncharacterized protein); WR25_25782 (LITAF domain-containing protein); WR25_10972 (Uncharacterized protein)
Mixed, incl. TRP-interacting helix, and Learning-associated protein: WR25_09626 (Uncharacterized protein); WR25_15020 (Uncharacterized protein); WR25_24598 (Uncharacterized protein); WR25_01650 (Uncharacterized protein); WR25_12750 (Uncharacterized protein); WR25_06367 (Uncharacterized protein); WR25_02168 (Uncharacterized protein); WR25_11620 (Uncharacterized protein); WR25_27095 (Uncharacterized protein); WR25_11848 (Uncharacterized protein); WR25_25119 (Uncharacterized protein); WR25_10688 (Uncharacterized protein); WR25_10972 (Uncharacterized protein)
Learning-associated protein, and Ribosome biogenesis protein Nop16: WR25_09626 (Uncharacterized protein); WR25_01650 (Uncharacterized protein); WR25_25119 (Uncharacterized protein); WR25_10688 (Uncharacterized protein); WR25_10972 (Uncharacterized protein)
Mixed, incl. Na+/Pi-cotransporter, and 6-phosphogluconolactonase activity: WR25_22002 (Uncharacterized protein); WR25_12130 (Uncharacterized protein); WR25_11178 (Epimerase domain-containing protein); WR25_16224 (Uncharacterized protein); WR25_22236 (Uncharacterized protein); WR25_16695 (Uncharacterized protein)
TRP-interacting helix, and Jumping translocation breakpoint: WR25_24598 (Uncharacterized protein); WR25_12750 (Uncharacterized protein); WR25_02168 (Uncharacterized protein); WR25_27095 (Uncharacterized protein); WR25_11848 (Uncharacterized protein)
Glycolipid transfer protein (GLTP), and Protein phosphatase 2C: WR25_16658 (Metalloendopeptidase); WR25_18909 (GLTP domain-containing protein); WR25_07942 (GLTP domain-containing protein); WR25_16964 (PPM-type phosphatase domain-containing protein); WR25_09139 (C-type lectin domain-containing protein)
Mixed, incl. Metallo-beta-lactamase domain-containing protein 1, and Ectoderm development: WR25_14355 (RING-type domain-containing protein); WR25_09502 (Lactamase_B domain-containing protein); WR25_07116 (Uncharacterized protein); WR25_22808 (Uncharacterized protein); WR25_07486 (Uncharacterized protein); WR25_00806 (Uncharacterized protein); WR25_01039 (Uncharacterized protein); WR25_14525 (Lactamase_B domain-containing protein); WR25_12541 (Uncharacterized protein); WR25_19706 (Uncharacterized protein); WR25_01468 (Uncharacterized protein); WR25_11750 (Lactamase_B domain-containing protein); WR25_23673 (Uncharacterized protein); WR25_15367 (Uncharacterized protein); WR25_18461 (Uncharacterized protein); WR25_03744 (Uncharacterized protein); WR25_03746 (Uncharacterized protein); WR25_15251 (Lactamase_B domain-containing protein); WR25_15250 (Uncharacterized protein); WR25_05331 (Uncharacterized protein)
Metallo-beta-lactamase domain-containing protein 1, and Jumping translocation breakpoint: WR25_14355 (RING-type domain-containing protein); WR25_09502 (Lactamase_B domain-containing protein); WR25_22808 (Uncharacterized protein); WR25_14525 (Lactamase_B domain-containing protein); WR25_12541 (Uncharacterized protein); WR25_19706 (Uncharacterized protein); WR25_01468 (Uncharacterized protein); WR25_11750 (Lactamase_B domain-containing protein); WR25_03744 (Uncharacterized protein); WR25_03746 (Uncharacterized protein); WR25_15251 (Lactamase_B domain-containing protein); WR25_15250 (Uncharacterized protein)
Metallo-beta-lactamase domain-containing protein 1: WR25_09502 (Lactamase_B domain-containing protein); WR25_22808 (Uncharacterized protein); WR25_12541 (Uncharacterized protein); WR25_19706 (Uncharacterized protein); WR25_11750 (Lactamase_B domain-containing protein); WR25_15251 (Lactamase_B domain-containing protein)
Metallo-beta-lactamase domain-containing protein 1, and Deoxyribonuclease, TatD-related, conserved site: WR25_14355 (RING-type domain-containing protein); WR25_14525 (Lactamase_B domain-containing protein); WR25_01468 (Uncharacterized protein); WR25_03744 (Uncharacterized protein); WR25_15250 (Uncharacterized protein)
Mixed, incl. Ectoderm development: WR25_07116 (Uncharacterized protein); WR25_07486 (Uncharacterized protein); WR25_00806 (Uncharacterized protein); WR25_23673 (Uncharacterized protein); WR25_15367 (Uncharacterized protein)
Mixed, incl. Voltage-gated chloride channel activity, and Clc protein-like: WR25_15913 (Bestrophin homolog); WR25_04978 (Uncharacterized protein); WR25_11461 (Uncharacterized protein); WR25_11462 (Uncharacterized protein); WR25_15837 (RING-type domain-containing protein); WR25_13762 (Uncharacterized protein); WR25_08900 (Carn_acyltransf domain-containing protein); WR25_09885 (Chloride channel protein); WR25_14410 (Chloride channel protein); WR25_25335 (Uncharacterized protein); WR25_01346 (UCR_hinge domain-containing protein); WR25_04263 (Uncharacterized protein); WR25_09769 (Uncharacterized protein); WR25_09670 (RING-type domain-containing protein); WR25_23646 (Uncharacterized protein); WR25_05409 (Carn_acyltransf domain-containing protein); WR25_27037 (Uncharacterized protein); WR25_01809 (Uncharacterized protein); WR25_18899 (Uncharacterized protein); WR25_07951 (Uncharacterized protein); WR25_12661 (Uncharacterized protein); WR25_19216 (Uncharacterized protein); WR25_04124 (Bestrophin homolog); WR25_19516 (Chloride channel protein); WR25_19517 (Uncharacterized protein); WR25_24924 (Uncharacterized protein); WR25_13281 (Chloride channel protein); WR25_02113 (Uncharacterized protein); WR25_02611 (Uncharacterized protein); WR25_14495 (CBS domain-containing protein); WR25_14494 (Chloride channel protein); WR25_17178 (Uncharacterized protein); WR25_16562 (Uncharacterized protein); WR25_17177 (Chloride channel protein); WR25_25504 (UCR_hinge domain-containing protein); WR25_01808 (Uncharacterized protein); WR25_16048 (Uncharacterized protein); WR25_10083 (Uncharacterized protein); WR25_16250 (alpha-1,2-Mannosidase); WR25_03582 (Uncharacterized protein); WR25_17115 (STAS domain-containing protein); WR25_24209 (Chloride channel protein); WR25_12720 (Uncharacterized protein); WR25_12721 (Chloride channel protein); WR25_11870 (Uncharacterized protein); WR25_07577 (Uncharacterized protein); WR25_14953 (Chloride channel protein); WR25_15237 (Chloride channel protein); WR25_06387 (STAS domain-containing protein); WR25_01022 (Uncharacterized protein); WR25_12185 (Uncharacterized protein)
Mixed, incl. Voltage-gated chloride channel activity, and Zinc finger C4H2-type: WR25_15913 (Bestrophin homolog); WR25_04978 (Uncharacterized protein); WR25_11461 (Uncharacterized protein); WR25_11462 (Uncharacterized protein); WR25_15837 (RING-type domain-containing protein); WR25_13762 (Uncharacterized protein); WR25_08900 (Carn_acyltransf domain-containing protein); WR25_09885 (Chloride channel protein); WR25_14410 (Chloride channel protein); WR25_25335 (Uncharacterized protein); WR25_01346 (UCR_hinge domain-containing protein); WR25_04263 (Uncharacterized protein); WR25_09769 (Uncharacterized protein); WR25_09670 (RING-type domain-containing protein); WR25_23646 (Uncharacterized protein); WR25_05409 (Carn_acyltransf domain-containing protein); WR25_27037 (Uncharacterized protein); WR25_01809 (Uncharacterized protein); WR25_04124 (Bestrophin homolog); WR25_19516 (Chloride channel protein); WR25_19517 (Uncharacterized protein); WR25_24924 (Uncharacterized protein); WR25_13281 (Chloride channel protein); WR25_02611 (Uncharacterized protein); WR25_14495 (CBS domain-containing protein); WR25_14494 (Chloride channel protein); WR25_17178 (Uncharacterized protein); WR25_16562 (Uncharacterized protein); WR25_17177 (Chloride channel protein); WR25_25504 (UCR_hinge domain-containing protein); WR25_01808 (Uncharacterized protein); WR25_16048 (Uncharacterized protein); WR25_16250 (alpha-1,2-Mannosidase); WR25_17115 (STAS domain-containing protein); WR25_24209 (Chloride channel protein); WR25_12720 (Uncharacterized protein); WR25_12721 (Chloride channel protein); WR25_11870 (Uncharacterized protein); WR25_07577 (Uncharacterized protein); WR25_14953 (Chloride channel protein); WR25_15237 (Chloride channel protein); WR25_06387 (STAS domain-containing protein); WR25_01022 (Uncharacterized protein); WR25_12185 (Uncharacterized protein)
Voltage-gated chloride channel activity, and Ubiquinol-cytochrome C reductase hinge domain: WR25_15913 (Bestrophin homolog); WR25_04978 (Uncharacterized protein); WR25_11461 (Uncharacterized protein); WR25_11462 (Uncharacterized protein); WR25_15837 (RING-type domain-containing protein); WR25_13762 (Uncharacterized protein); WR25_08900 (Carn_acyltransf domain-containing protein); WR25_09885 (Chloride channel protein); WR25_14410 (Chloride channel protein); WR25_25335 (Uncharacterized protein); WR25_01346 (UCR_hinge domain-containing protein); WR25_04263 (Uncharacterized protein); WR25_09769 (Uncharacterized protein); WR25_09670 (RING-type domain-containing protein); WR25_23646 (Uncharacterized protein); WR25_05409 (Carn_acyltransf domain-containing protein); WR25_19516 (Chloride channel protein); WR25_19517 (Uncharacterized protein); WR25_13281 (Chloride channel protein); WR25_02611 (Uncharacterized protein); WR25_14495 (CBS domain-containing protein); WR25_14494 (Chloride channel protein); WR25_17178 (Uncharacterized protein); WR25_16562 (Uncharacterized protein); WR25_17177 (Chloride channel protein); WR25_25504 (UCR_hinge domain-containing protein); WR25_16048 (Uncharacterized protein); WR25_16250 (alpha-1,2-Mannosidase); WR25_17115 (STAS domain-containing protein); WR25_24209 (Chloride channel protein); WR25_12720 (Uncharacterized protein); WR25_12721 (Chloride channel protein); WR25_07577 (Uncharacterized protein); WR25_14953 (Chloride channel protein); WR25_15237 (Chloride channel protein); WR25_06387 (STAS domain-containing protein); WR25_01022 (Uncharacterized protein); WR25_12185 (Uncharacterized protein)
Voltage-gated chloride channel activity, and Ubiquinol-cytochrome C reductase hinge domain: WR25_15913 (Bestrophin homolog); WR25_04978 (Uncharacterized protein); WR25_11461 (Uncharacterized protein); WR25_11462 (Uncharacterized protein); WR25_13762 (Uncharacterized protein); WR25_08900 (Carn_acyltransf domain-containing protein); WR25_09885 (Chloride channel protein); WR25_14410 (Chloride channel protein); WR25_25335 (Uncharacterized protein); WR25_01346 (UCR_hinge domain-containing protein); WR25_09769 (Uncharacterized protein); WR25_23646 (Uncharacterized protein); WR25_05409 (Carn_acyltransf domain-containing protein); WR25_19516 (Chloride channel protein); WR25_19517 (Uncharacterized protein); WR25_13281 (Chloride channel protein); WR25_14495 (CBS domain-containing protein); WR25_14494 (Chloride channel protein); WR25_17178 (Uncharacterized protein); WR25_16562 (Uncharacterized protein); WR25_17177 (Chloride channel protein); WR25_25504 (UCR_hinge domain-containing protein); WR25_16048 (Uncharacterized protein); WR25_17115 (STAS domain-containing protein); WR25_24209 (Chloride channel protein); WR25_12720 (Uncharacterized protein); WR25_12721 (Chloride channel protein); WR25_07577 (Uncharacterized protein); WR25_14953 (Chloride channel protein); WR25_15237 (Chloride channel protein); WR25_06387 (STAS domain-containing protein); WR25_01022 (Uncharacterized protein); WR25_12185 (Uncharacterized protein)
Voltage gated chloride channel, and Ubiquinol-cytochrome C reductase hinge domain: WR25_15913 (Bestrophin homolog); WR25_04978 (Uncharacterized protein); WR25_13762 (Uncharacterized protein); WR25_09885 (Chloride channel protein); WR25_14410 (Chloride channel protein); WR25_01346 (UCR_hinge domain-containing protein); WR25_19517 (Uncharacterized protein); WR25_17178 (Uncharacterized protein); WR25_16562 (Uncharacterized protein); WR25_25504 (UCR_hinge domain-containing protein); WR25_16048 (Uncharacterized protein); WR25_24209 (Chloride channel protein); WR25_12720 (Uncharacterized protein); WR25_12721 (Chloride channel protein); WR25_15237 (Chloride channel protein); WR25_01022 (Uncharacterized protein)
Voltage gated chloride channel, and Ubiquinol-cytochrome C reductase hinge domain: WR25_15913 (Bestrophin homolog); WR25_04978 (Uncharacterized protein); WR25_13762 (Uncharacterized protein); WR25_09885 (Chloride channel protein); WR25_14410 (Chloride channel protein); WR25_01346 (UCR_hinge domain-containing protein); WR25_17178 (Uncharacterized protein); WR25_25504 (UCR_hinge domain-containing protein); WR25_24209 (Chloride channel protein); WR25_15237 (Chloride channel protein)
Ubiquinol-cytochrome C reductase hinge domain, and Protein catabolic process in the vacuole: WR25_09885 (Chloride channel protein); WR25_14410 (Chloride channel protein); WR25_01346 (UCR_hinge domain-containing protein); WR25_17178 (Uncharacterized protein); WR25_25504 (UCR_hinge domain-containing protein)
Mixed, incl. Mff/Tango-11, and Stabilizer of axonemal microtubules 1/2: WR25_13379 (Uncharacterized protein); WR25_23050 (Uncharacterized protein); WR25_18790 (Uncharacterized protein); WR25_01660 (Epimerase domain-containing protein); WR25_12341 (Miff domain-containing protein); WR25_17733 (Uncharacterized protein)
Voltage gated chloride channel, and Epithelial cell-cell adhesion: WR25_11461 (Uncharacterized protein); WR25_11462 (Uncharacterized protein); WR25_08900 (Carn_acyltransf domain-containing protein); WR25_25335 (Uncharacterized protein); WR25_09769 (Uncharacterized protein); WR25_05409 (Carn_acyltransf domain-containing protein); WR25_13281 (Chloride channel protein); WR25_14495 (CBS domain-containing protein); WR25_14494 (Chloride channel protein); WR25_17177 (Chloride channel protein); WR25_17115 (STAS domain-containing protein); WR25_07577 (Uncharacterized protein); WR25_14953 (Chloride channel protein); WR25_06387 (STAS domain-containing protein)
Epithelial cell-cell adhesion, and Voltage gated chloride channel: WR25_09769 (Uncharacterized protein); WR25_13281 (Chloride channel protein); WR25_17177 (Chloride channel protein); WR25_07577 (Uncharacterized protein); WR25_14953 (Chloride channel protein); WR25_06387 (STAS domain-containing protein)
Mixed, incl. Graves disease carrier protein, and Progressive trimming of alpha-1,2-linked mannose residues from Man9/8/7GlcNAc2 to produce Man5GlcNAc2: WR25_15837 (RING-type domain-containing protein); WR25_04263 (Uncharacterized protein); WR25_09670 (RING-type domain-containing protein); WR25_02611 (Uncharacterized protein); WR25_16250 (alpha-1,2-Mannosidase)
Zinc finger C4H2-type, and Cytoplasmic side of apical plasma membrane: WR25_01809 (Uncharacterized protein); WR25_04124 (Bestrophin homolog); WR25_24924 (Uncharacterized protein); WR25_01808 (Uncharacterized protein); WR25_11870 (Uncharacterized protein)
Tight junction protein, claudin-like, and Clc protein-like: WR25_01531 (Uncharacterized protein); WR25_18677 (Uncharacterized protein); WR25_10477 (Uncharacterized protein); WR25_10767 (Uncharacterized protein); WR25_26235 (Uncharacterized protein); WR25_07751 (Uncharacterized protein); WR25_02448 (Uncharacterized protein); WR25_11858 (Uncharacterized protein); WR25_18652 (Uncharacterized protein); WR25_12711 (Uncharacterized protein); WR25_11055 (Uncharacterized protein)
Mixed, incl. Clc protein-like: WR25_18677 (Uncharacterized protein); WR25_10477 (Uncharacterized protein); WR25_10767 (Uncharacterized protein); WR25_11858 (Uncharacterized protein); WR25_18652 (Uncharacterized protein)
Mixed, incl. Enoyl-(Acyl carrier protein) reductase, and Glutamate binding: WR25_12690 (Uncharacterized protein); WR25_00206 (Uncharacterized protein); WR25_03522 (BTB domain-containing protein); WR25_19793 (Uncharacterized protein); WR25_23437 (CHK domain-containing protein); WR25_17347 (Uncharacterized protein); WR25_16161 (DUF89 domain-containing protein); WR25_12408 (Uncharacterized protein); WR25_20503 (F-box domain-containing protein); WR25_27223 (Uncharacterized protein); WR25_27224 (Uncharacterized protein); WR25_01670 (Uncharacterized protein); WR25_01912 (Uncharacterized protein); WR25_19291 (Uncharacterized protein); WR25_00820 (DUF89 domain-containing protein); WR25_25853 (Uncharacterized protein); WR25_25855 (Uncharacterized protein); WR25_09735 (Uncharacterized protein); WR25_09734 (Uncharacterized protein); WR25_03972 (Uncharacterized protein); WR25_16291 (Uncharacterized protein); WR25_16303 (Uncharacterized protein); WR25_03655 (BTB domain-containing protein); WR25_07411 (DUF155 domain-containing protein); WR25_01871 (DUF155 domain-containing protein); WR25_17629 (Reelin domain-containing protein); WR25_04878 (Uncharacterized protein); WR25_12649 (Uncharacterized protein); WR25_09306 (Uncharacterized protein); WR25_11504 (Uncharacterized protein); WR25_11499 (Uncharacterized protein); WR25_11500 (Uncharacterized protein); WR25_21807 (CHK domain-containing protein); WR25_18281 (Uncharacterized protein); WR25_18280 (Uncharacterized protein); WR25_07878 (Reelin domain-containing protein); WR25_25092 (C6_DPF domain-containing protein); WR25_24430 (Uncharacterized protein); WR25_18879 (Uncharacterized protein); WR25_09101 (CHK domain-containing protein); WR25_09108 (BTB domain-containing protein); WR25_17768 (Uncharacterized protein); WR25_26563 (BTB domain-containing protein); WR25_12195 (BTB domain-containing protein)
Mixed, incl. Enoyl-(Acyl carrier protein) reductase, and Proton-transporting ATP synthase complex assembly: WR25_12690 (Uncharacterized protein); WR25_19793 (Uncharacterized protein); WR25_17347 (Uncharacterized protein); WR25_16161 (DUF89 domain-containing protein); WR25_12408 (Uncharacterized protein); WR25_01670 (Uncharacterized protein); WR25_01912 (Uncharacterized protein); WR25_19291 (Uncharacterized protein); WR25_00820 (DUF89 domain-containing protein); WR25_25853 (Uncharacterized protein); WR25_25855 (Uncharacterized protein); WR25_03972 (Uncharacterized protein); WR25_16291 (Uncharacterized protein); WR25_16303 (Uncharacterized protein); WR25_07411 (DUF155 domain-containing protein); WR25_01871 (DUF155 domain-containing protein); WR25_17629 (Reelin domain-containing protein); WR25_09306 (Uncharacterized protein); WR25_11504 (Uncharacterized protein); WR25_11499 (Uncharacterized protein); WR25_11500 (Uncharacterized protein); WR25_18281 (Uncharacterized protein); WR25_18280 (Uncharacterized protein); WR25_07878 (Reelin domain-containing protein); WR25_18879 (Uncharacterized protein)
Enoyl-(Acyl carrier protein) reductase, and FMN-binding split barrel: WR25_12690 (Uncharacterized protein); WR25_19793 (Uncharacterized protein); WR25_01670 (Uncharacterized protein); WR25_25855 (Uncharacterized protein); WR25_16291 (Uncharacterized protein); WR25_16303 (Uncharacterized protein); WR25_11499 (Uncharacterized protein); WR25_11500 (Uncharacterized protein); WR25_18281 (Uncharacterized protein); WR25_18879 (Uncharacterized protein)
FMN-binding split barrel, and Enoyl-(Acyl carrier protein) reductase: WR25_19793 (Uncharacterized protein); WR25_25855 (Uncharacterized protein); WR25_16291 (Uncharacterized protein); WR25_16303 (Uncharacterized protein); WR25_11500 (Uncharacterized protein)
Proton-transporting ATP synthase complex assembly, and Reeler domain: WR25_17347 (Uncharacterized protein); WR25_12408 (Uncharacterized protein); WR25_19291 (Uncharacterized protein); WR25_25853 (Uncharacterized protein); WR25_03972 (Uncharacterized protein); WR25_17629 (Reelin domain-containing protein); WR25_09306 (Uncharacterized protein); WR25_07878 (Reelin domain-containing protein)
Mixed, incl. Glutamate binding, and BTBD10/KCTD20, BTB/POZ domain: WR25_00206 (Uncharacterized protein); WR25_03522 (BTB domain-containing protein); WR25_20503 (F-box domain-containing protein); WR25_27223 (Uncharacterized protein); WR25_27224 (Uncharacterized protein); WR25_09735 (Uncharacterized protein); WR25_09734 (Uncharacterized protein); WR25_03655 (BTB domain-containing protein); WR25_04878 (Uncharacterized protein); WR25_12649 (Uncharacterized protein); WR25_25092 (C6_DPF domain-containing protein); WR25_24430 (Uncharacterized protein); WR25_09108 (BTB domain-containing protein); WR25_17768 (Uncharacterized protein); WR25_26563 (BTB domain-containing protein); WR25_12195 (BTB domain-containing protein)
Mixed, incl. BTBD10/KCTD20, BTB/POZ domain, and BTB/POZ domain-containing adapter for CUL3-mediated RhoA degradation protein 1/2/3: WR25_00206 (Uncharacterized protein); WR25_03522 (BTB domain-containing protein); WR25_20503 (F-box domain-containing protein); WR25_03655 (BTB domain-containing protein); WR25_04878 (Uncharacterized protein); WR25_12649 (Uncharacterized protein); WR25_25092 (C6_DPF domain-containing protein); WR25_24430 (Uncharacterized protein); WR25_09108 (BTB domain-containing protein); WR25_26563 (BTB domain-containing protein); WR25_12195 (BTB domain-containing protein)
BTBD10/KCTD20, BTB/POZ domain, and Nucleoside triphosphate catabolic process: WR25_00206 (Uncharacterized protein); WR25_03522 (BTB domain-containing protein); WR25_12649 (Uncharacterized protein); WR25_24430 (Uncharacterized protein); WR25_12195 (BTB domain-containing protein)
